Thiamine diphosphate biosynthesis in Candidatus Hakubella thermalkaliphila

Class: Cofactor biosynthesis. Proteins placed by automatic annotation (unreviewed entries).

Sub-pathway: 4-amino-2-methyl-5-diphosphomethylpyrimidine from 5-amino-1-(5-phospho-D-ribosyl)imidazole
Step 2 of 3: hydroxymethylpyrimidine kinase (EC 2.7.1.49); phosphooxymethylpyrimidine kinase (EC 2.7.4.7). Genes: HKBW3S33_01306 (A0A6V8P5J8), HKBW3S34_00165 (A0A6V8PYK3)
  4-amino-5-hydroxymethyl-2-methylpyrimidine + ATP = 4-amino-2-methyl-5-(phosphooxymethyl)pyrimidine + ADP + H(+) [RHEA:23096]
  4-amino-2-methyl-5-(phosphooxymethyl)pyrimidine + ATP = 4-amino-2-methyl-5-(diphosphooxymethyl)pyrimidine + ADP [RHEA:19893]

Sub-pathway: 4-methyl-5-(2-phosphoethyl)-thiazole from 5-(2-hydroxyethyl)-4-methylthiazole
Step 1 of 1: hydroxyethylthiazole kinase (EC 2.7.1.50). Genes: HKBW3S33_01309 (A0A6V8P668), thiM (HKBW3S34_00162, A0A6V8PA79)
  5-(2-hydroxyethyl)-4-methylthiazole + ATP = 4-methyl-5-(2-phosphooxyethyl)-thiazole + ADP + H(+) [RHEA:24212]

Sub-pathway: thiamine phosphate from 4-amino-2-methyl-5-diphosphomethylpyrimidine and 4-methyl-5-(2-phosphoethyl)-thiazole
Step 1 of 1: thiamine phosphate synthase (EC 2.5.1.3). Genes: thiE (HKBW3S34_00163, A0A6V8PZ42)
  2-(2-carboxy-4-methylthiazol-5-yl)ethyl phosphate + 4-amino-2-methyl-5-(diphosphooxymethyl)pyrimidine + 2 H(+) = thiamine phosphate + CO2 + diphosphate [RHEA:47848]
  4-methyl-5-(2-phosphooxyethyl)-thiazole + 4-amino-2-methyl-5-(diphosphooxymethyl)pyrimidine + H(+) = thiamine phosphate + diphosphate [RHEA:22328]
  2-[(2R,5Z)-2-carboxy-4-methylthiazol-5(2H)-ylidene]ethyl phosphate + 4-amino-2-methyl-5-(diphosphooxymethyl)pyrimidine + 2 H(+) = thiamine phosphate + CO2 + diphosphate [RHEA:47844]
Step 1 of 1: thiamine phosphate synthase (EC 2.5.1.3). Genes: thiE (HKBW3S33_01308, A0A6V8P6E0)
  2-(2-carboxy-4-methylthiazol-5-yl)ethyl phosphate + 4-amino-2-methyl-5-(diphosphooxymethyl)pyrimidine + 2 H(+) = thiamine phosphate + CO2 + diphosphate [RHEA:47848]
  2-[(2R,5Z)-2-carboxy-4-methylthiazol-5(2H)-ylidene]ethyl phosphate + 4-amino-2-methyl-5-(diphosphooxymethyl)pyrimidine + 2 H(+) = thiamine phosphate + CO2 + diphosphate [RHEA:47844]
  4-methyl-5-(2-phosphooxyethyl)-thiazole + 4-amino-2-methyl-5-(diphosphooxymethyl)pyrimidine + H(+) = thiamine phosphate + diphosphate [RHEA:22328]

Not placed at a step:
Member: phosphomethylpyrimidine synthase (EC 4.1.99.17). Genes: thiC (HKBW3S33_01307, A0A6V8PP92), thiC (HKBW3S34_00164, A0A6V8Q5F9)
  5-amino-1-(5-phospho-beta-D-ribosyl)imidazole + S-adenosyl-L-methionine = 4-amino-2-methyl-5-(phosphooxymethyl)pyrimidine + CO + 5'-deoxyadenosine + formate + L-methionine + 3 H(+) [RHEA:24840]
Member: sulfide-dependent adenosine diphosphate thiazole synthase (EC 2.4.2.59). Genes: thi4 (HKBW3S33_01251, A0A6V8NP42), thi4 (HKBW3S34_01352, A0A6V8Q9V4)
  hydrogen sulfide + glycine + NAD(+) = ADP-5-ethyl-4-methylthiazole-2-carboxylate + nicotinamide + 3 H2O + H(+) [RHEA:55704]
